Pyrimidine salvage in Thalassovita gelatinovora NEB572

Genome GCF_012295595.1 (Alphaproteobacteria); 7 of 11 orthologous groups present.

- Cdd, Cytidine deaminase (COG0295; EC 3.5.4.5): HFZ77_RS06705 (WP_058261788.1, 130 aa)
- SsnA, Cytosine deaminase (COG0402; EC 3.5.4.1): HFZ77_RS01160 (WP_058261591.1, 425 aa), HFZ77_RS07075 (WP_058261855.1, 438 aa), HFZ77_RS07085 (WP_058261857.1, 444 aa)
- Upp, Uracil phosphoribosyltransferase (COG0035; EC 2.4.2.9): HFZ77_RS06685 (WP_058261784.1, 210 aa)
- DeoA, Thymidine phosphorylase (COG0213; EC 2.4.2.4): HFZ77_RS06700 (WP_058261787.1, 434 aa)
- NrdA, Ribonucleotide reductase alpha subunit (COG0209; EC 1.17.4.1): HFZ77_RS02235 (WP_058261040.1, 1224 aa), HFZ77_RS17900 (WP_058263923.1, 754 aa)
- Tdk, Thymidine kinase (COG1435; EC 2.7.1.21): HFZ77_RS14170 (WP_058263993.1, 193 aa)
- URH1, Pyrimidine-specific ribonucleoside hydrolase (COG1957; EC 3.2.2.8): HFZ77_RS02405 (WP_058261071.1, 313 aa)
Not found in this genome: PyrR (COG2065), Udk (COG0572), NrdB (COG0208), Udp (COG2820)
